MapMan bin: Protein homeostasis > ubiquitin-proteasome system > ubiquitin-fold protein conjugation > Cullin-based ubiquitylation complexes
Species: Pisum sativum
Database: MapMan bin assignment (PLAZA 5.0)
Identifier: 19.2.2.8
Parent bin: Protein homeostasis > ubiquitin-proteasome system > ubiquitin-fold protein conjugation
Child terms with annotated genes: Protein homeostasis > ubiquitin-proteasome system > ubiquitin-fold protein conjugation > Cullin-based ubiquitylation complexes > SKP1-CUL1-FBX (SCF) E3 ubiquitin ligase complexes (101); Protein homeostasis > ubiquitin-proteasome system > ubiquitin-fold protein conjugation > Cullin-based ubiquitylation complexes > CUL3-BTB E3 ubiquitin ligase complexes (34); Protein homeostasis > ubiquitin-proteasome system > ubiquitin-fold protein conjugation > Cullin-based ubiquitylation complexes > CUL4-DDB1 E3 ubiquitin ligase complexes (11)

Protein homeostasis > ubiquitin-proteasome system > ubiquitin-fold protein conjugation > Cullin-based ubiquitylation complexes > SKP1-CUL1-FBX (SCF) E3 ubiquitin ligase complexes (101):
Psat2g096720 Psat2g096800 Psat1g175680 Psat1g162520 Psat6g016520 Psat2g145440 Psat1g026960 Psat0s430g0040 Psat1g069520 Psat3g032440 Psat7g209600 Psat0s2190g0120 Psat3g012440 Psat6g057800 Psat0s2190g0080 Psat3g065960 Psat5g230600 Psat1g011720 Psat5g086280 Psat0s3787g0120 Psat5g219280 Psat0s5334g0040 Psat0s2993g0200 Psat7g153280 Psat0s3930g0160
Psat0s430g0080 Psat4g007920 Psat3g146840 Psat0s3787g0240 Psat7g088280 Psat4g002640 Psat3g201440 Psat3g079680 Psat6g071440 Psat3g033640 Psat3g032400 Psat4g028040 Psat1g045640 Psat5g052120 Psat3g208160 Psat1g004800 Psat6g209160 Psat7g249400 Psat3g148880 Psat6g063320 Psat6g222080 Psat7g243000 Psat7g243160 Psat4g007080 Psat1g191960
Psat7g243120 Psat2g152480 Psat1g018880 Psat2g070760 Psat0s2190g0040 Psat4g156040 Psat5g082440 Psat1g188400 Psat1g011880 Psat0s3787g0200 Psat7g193960 Psat4g061880 Psat4g213360 Psat2g167840 Psat4g035560 Psat3g105080 Psat0s1289g0040 Psat4g101760 Psat6g013800 Psat6g213160 Psat4g110920 Psat5g139120 Psat5g225800 Psat6g012160 Psat2g122240
Psat1g024800 Psat4g007120 Psat7g108440 Psat6g015040 Psat5g160200 Psat0ss10486g0160 Psat6g195200 Psat6g189920 Psat6g232960 Psat7g260560 Psat1g121600 Psat3g200840 Psat1g152360 Psat3g023520 Psat5g264520 Psat4g084560 Psat5g191200 Psat1g011760 Psat6g039800 Psat6g080440 Psat3g108080 Psat1g185120 Psat4g155040 Psat5g230320 Psat1g219040
Psat4g158360

Protein homeostasis > ubiquitin-proteasome system > ubiquitin-fold protein conjugation > Cullin-based ubiquitylation complexes > CUL3-BTB E3 ubiquitin ligase complexes (34):
Psat0s3362g0040, Psat1g074040, Psat1g214600, Psat2g023120, Psat2g120640, Psat2g170560, Psat2g170960, Psat3g004240, Psat3g004320, Psat3g004360, Psat3g004400, Psat3g004440, Psat3g004480, Psat3g004640, Psat3g024120, Psat3g034720, Psat3g087200, Psat4g062920, Psat4g083560, Psat4g177680, Psat4g213800, Psat5g084280, Psat5g086160, Psat5g124320, Psat5g132760,
Psat5g141080, Psat5g165760, Psat6g041640, Psat6g141440, Psat6g167120, Psat6g215240, Psat7g100600, Psat7g173200, Psat7g236640

Protein homeostasis > ubiquitin-proteasome system > ubiquitin-fold protein conjugation > Cullin-based ubiquitylation complexes > CUL4-DDB1 E3 ubiquitin ligase complexes (11):
Psat1g188720, Psat2g025120, Psat2g185080, Psat2g186800, Psat3g051320, Psat4g159720, Psat5g045560, Psat5g276880, Psat6g232800, Psat7g060520, Psat7g072320
